Pathway: Ubiquinone and other terpenoid-quinone biosynthesis - Bartonella apis
KEGG pathway bapi00130
Organism: Bartonella apis (Prokaryotes > Bacteria > Alphaproteobacteria > Bartonella)
Projected from a reference pathway through KEGG orthologs, so not all of it need apply to this organism.
Class: Metabolism > Metabolism of cofactors and vitamins

Ubiquinone (UQ), also called coenzyme Q, and plastoquinone (PQ) are electron carriers in oxidative phosphorylation and photosynthesis, respectively. The quinoid nucleus of ubiquinone is derived from the shikimate pathway; 4-hydroxybenzoate is directly formed from chorismate in bacteria, while it can be formed from either chorismate or tyrosine in yeast. The following biosynthesis of terpenoid moiety involves reactions of prenylation, decarboxylation, and three hydroxylations alternating with three methylations. The order of these reactions are somewhat different between bacteria and yeast. Phylloquinone (vitamin K1), menaquinone (vitamin K2), and tocopherol (vitamin E) are fat-soluble vitamins. Phylloquinone is a compound present in all photosynthetic plants serving as a cofactor for photosystem I-mediated electron transport. Menaquinone is an obligatory component of the electron-transfer pathway in bacteria.

Ubiquinone biosynthesis, prokaryotes, chorismate (+ polyprenyl-PP) => ubiquinol (module M00117, partly present):
1. Chorismate <=> 4-Hydroxybenzoate. Reaction R01302. No gene is listed for this step.
2. 4-Hydroxybenzoate + all-trans-Polyprenyl diphosphate => 4-Hydroxy-3-polyprenylbenzoate. all-trans-Polyprenyl diphosphate + 4-Hydroxybenzoate <=> 4-Hydroxy-3-polyprenylbenzoate + Diphosphate (R05000, EC 2.5.1.39). Catalysed by 4-hydroxybenzoate polyprenyltransferase: BBC0122_006970.
3. 4-Hydroxy-3-polyprenylbenzoate => 2-Polyprenylphenol. Reaction R04985. No gene is listed for this step.
4. 2-Polyprenylphenol => 2-Polyprenyl-6-hydroxyphenol. Reaction R08768. No gene is listed for this step.
5. 2-Polyprenyl-6-hydroxyphenol => 2-Polyprenyl-6-methoxyphenol. 2-Polyprenyl-6-hydroxyphenol + S-Adenosyl-L-methionine <=> 2-Polyprenyl-6-methoxyphenol + S-Adenosyl-L-homocysteine (R08769, EC 2.1.1.222). Catalysed by 2-polyprenyl-6-hydroxyphenyl methylase / 3-demethylubiquinone-9 3-methyltransferase: BBC0122_006280.
6. 2-Polyprenyl-6-methoxyphenol => 2-Methoxy-6-all-trans-polyprenyl-1,4-benzoquinol. 2-Polyprenyl-6-methoxyphenol + Oxygen <=> 2-Methoxy-6-all-trans-polyprenyl-1,4-benzoquinol + H2O (R12658, EC 1.14.13.-). Catalysed by 2-octaprenyl-6-methoxyphenol hydroxylase: BBC0122_010210, BBC0122_023450.
7. 2-Methoxy-6-all-trans-polyprenyl-1,4-benzoquinol => 5-Methoxy-2-methyl-3-(all-trans-polyprenyl)benzene-1,4-diol. S-Adenosyl-L-methionine + 2-Methoxy-6-all-trans-polyprenyl-1,4-benzoquinol <=> S-Adenosyl-L-homocysteine + 5-Methoxy-2-methyl-3-(all-trans-polyprenyl)benzene-1,4-diol (R09737, EC 2.1.1.201). Catalysed by demethylmenaquinone methyltransferase / 2-methoxy-6-polyprenyl-1,4-benzoquinol methylase: BBC0122_002050.
8. 5-Methoxy-2-methyl-3-(all-trans-polyprenyl)benzene-1,4-diol => 3-Demethylubiquinol. Reaction R12067. No gene is listed for this step.
9. 3-Demethylubiquinol => Ubiquinol. S-Adenosyl-L-methionine + 3-Demethylubiquinol <=> S-Adenosyl-L-homocysteine + Ubiquinol (R12657, EC 2.1.1.64). Catalysed by 2-polyprenyl-6-hydroxyphenyl methylase / 3-demethylubiquinone-9 3-methyltransferase: BBC0122_006280.

Further reactions:
Demethylmenaquinol => Menaquinol. Demethylmenaquinol + S-Adenosyl-L-methionine <=> Menaquinol + S-Adenosyl-L-homocysteine (R09736, EC 2.1.1.163). Catalysed by demethylmenaquinone methyltransferase / 2-methoxy-6-polyprenyl-1,4-benzoquinol methylase: BBC0122_002050.
Phylloquinone => Phylloquinol. Phylloquinone + NADH + H+ <=> Phylloquinol + NAD+ (R03816, EC 1.6.5.2). Catalysed by NAD(P)H dehydrogenase (quinone): BBC0122_019920.
Menaquinone => Menaquinol. Menaquinone + H+ + NADH <=> Menaquinol + NAD+ (R02964, EC 1.6.5.2). Catalysed by NAD(P)H dehydrogenase (quinone): BBC0122_019920.
2-Polyprenyl-6-methoxyphenol + Oxygen <=> 2-Polyprenyl-6-methoxy-1,4-benzoquinone + H2O (R08773, EC 1.14.13.-). Catalysed by 2-octaprenyl-6-methoxyphenol hydroxylase: BBC0122_010210, BBC0122_023450.
2-Polyprenyl-6-methoxy-1,4-benzoquinone + S-Adenosyl-L-methionine <=> 2-Polyprenyl-3-methyl-6-methoxy-1,4-benzoquinone + S-Adenosyl-L-homocysteine (R08774). Catalysed by demethylmenaquinone methyltransferase / 2-methoxy-6-polyprenyl-1,4-benzoquinol methylase: BBC0122_002050.

Compounds on the reference map, across all species:
L-Tyrosine; 4-Hydroxybenzoate; p-Coumaroyl-CoA; Chorismate; Geranyl diphosphate; Geranylgeranyl diphosphate; Ubiquinol; Ubiquinone; trans-Cinnamate; Homogentisate; 4-Coumarate; Menaquinone; Isochorismate; 3-(4-Hydroxyphenyl)pyruvate; Phylloquinone; alpha-Tocopherol; gamma-Tocopherol; 2-Succinylbenzoate; 4-Hydroxybenzoyl-CoA; 2-Succinylbenzoyl-CoA; Phylloquinol; 1,4-Dihydroxy-2-naphthoate; (R)-3-(4-Hydroxyphenyl)lactate; 4-(beta-D-Glucosyloxy)benzoate; all-trans-Nonaprenyl diphosphate; Phytyl diphosphate; 2-Polyprenylphenol; (1R,6R)-6-Hydroxy-2-succinylcyclohexa-2,4-diene-1-carboxylate; Menaquinol; all-trans-Polyprenyl diphosphate; 4-Hydroxy-3-polyprenylbenzoate; Vitamin K1 epoxide; Spirodilactone; Geranylhydroquinone; 2-Phytyl-1,4-naphthoquinone; delta-Tocopherol; beta-Tocopherol; alpha-Tocotrienol; beta-Tocotrienol; gamma-Tocotrienol; delta-Tocotrienol; 1,4-Dihydroxy-2-naphthoyl-CoA; 2-Methyl-6-phytylquinol; 2,3-Dimethyl-5-phytylquinol; 2-Succinyl-5-enolpyruvyl-6-hydroxy-3-cyclohexene-1-carboxylate; Plastoquinol-9; Futalosine; Dehypoxanthine futalosine; Cyclic dehypoxanthine futalosine; 1,4-Dihydroxy-6-naphthoate; Shikonin; 2-Polyprenyl-6-hydroxyphenol; 2-Polyprenyl-6-methoxyphenol; 3,4-Dihydroxy-5-polyprenylbenzoate; 3-Methoxy-4-hydroxy-5-polyprenylbenzoate; 2-Polyprenyl-3-methyl-6-methoxy-1,4-benzoquinone; 2-Polyprenyl-3-methyl-5-hydroxy-6-methoxy-1,4-benzoquinone; 2-Methyl-6-solanyl-1,4-benzoquinol; Geranyl-hydroxybenzoate; 3''-Hydroxy-geranylhydroquinone; Deoxyshikonin; Dihydroechinofuran; Dihydroshikonofuran; Demethylmenaquinol; 2-Methoxy-6-all-trans-polyprenyl-1,4-benzoquinol; 5-Methoxy-2-methyl-3-(all-trans-polyprenyl)benzene-1,4-diol; 2,3-Epoxymenaquinone; 6-Geranylgeranyl-2-methylbenzene-1,4-diol; 6-Geranylgeranyl-2,3-dimethylbenzene-1,4-diol; 3-[(1-Carboxyvinyl)oxy]benzoate; 6-Amino-6-deoxyfutalosine; Demethylphylloquinol; 3-Demethylubiquinol; 2-Carboxy-1,4-naphthoquinone

Related pathways:
Oxidative phosphorylation; Phenylalanine, tyrosine and tryptophan biosynthesis; Terpenoid backbone biosynthesis
